Organism: Triticum dicoccoides
Source: MapMan bin assignment (PLAZA 5.0)

Genes assigned to this bin (15):
- LOC119272014 (BES1/BZR1 homolog protein 2-like)
- LOC119329459 (protein BZR1 homolog 3-like)
- TRIDC1AG054780
- TRIDC2AG023960
- TRIDC2BG029150
- TRIDC3AG017440
- TRIDC3BG019950
- TRIDC3BG022230
- TRIDC4AG039960
- TRIDC4BG000600
- TRIDC5BG028340
- TRIDC6AG050670
- TRIDC6BG059240
- TRIDC7AG045170
- TRIDC7BG044290

MapMan bin: RNA biosynthesis > transcriptional regulation > transcription factor (BZR)
Identifier: 15.5.37
Parent bin: RNA biosynthesis > transcriptional regulation
